Organism: Botrytis cinerea. Proteins placed by automatic annotation (unreviewed entries).

Sub-pathway: 2-dehydro-3-deoxy-D-gluconate from pectin
Step 1 of 5: pectinesterase (EC 3.1.1.11). Genes: bcpme1 (Q9C2Y1)
  [(1->4)-alpha-D-galacturonosyl methyl ester](n) + n H2O = [(1->4)-alpha-D-galacturonosyl](n) + n methanol + n H(+) [RHEA:22380]

Pathway: pectin degradation (glycan metabolism) in Botrytis cinerea.
